Clusters of the STRING functional association network
Organism: Populus trichocarpa

Mixed, incl. Clathrin-coated vesicle cargo loading, and Defense response to nematode: A0A2K1WY47, A0A2K1WY49, A0A2K1XK60, A0A2K1YJF6, A0A2K1YVX9, A0A2K1YVY1, A0A2K1YYE9, A0A2K2APD4, A0A2K2B1D5, A0A2K2C1J0, POPTR_T080400, A0A3N7FXG2, A0A3N7FYS8, A0A3N7G6H4, A9PC22_POPTR, B9H4S8_POPTR, B9HFF3_POPTR, B9HYZ4_POPTR, B9I3J0_POPTR, B9N839_POPTR, U5FMG7_POPTR, U5GTU8_POPTR
Mixed, incl. Defense response to nematode, and Receptor serine/threonine kinase binding: A0A2K1WY47, A0A2K1WY49, A0A2K1YVX9, A0A2K1YVY1, A0A2K1YYE9, A0A2K2B1D5, A0A2K2C1J0, POPTR_T080400, A0A3N7FXG2, A0A3N7FYS8, A0A3N7G6H4, A9PC22_POPTR, B9H4S8_POPTR, B9HFF3_POPTR, B9N839_POPTR, U5FMG7_POPTR, U5GTU8_POPTR
Mixed, incl. Defense response to nematode, and Response to freezing: A0A2K1WY47, A0A2K1WY49, A0A2K1YVY1, A0A2K1YYE9, A0A2K2C1J0, POPTR_T080400, A0A3N7FXG2, A0A3N7FYS8, A0A3N7G6H4, A9PC22_POPTR, U5FMG7_POPTR
Mixed, incl. Defense response to nematode, and E3 ubiquitin-protein ligase PUB22/23/24-like: A0A2K1WY47, A0A2K1WY49, A0A2K2C1J0, A0A3N7FXG2, A9PC22_POPTR, U5FMG7_POPTR
Nuclear Envelope Breakdown: A0A2K1WVQ8, A0A2K1XH10, A0A2K1YKI5, A0A2K1ZA18, A0A2K1ZA20, A0A2K1ZD17, A0A2K1ZGP8, A0A2K1ZH16, A0A2K2A7A5, A0A2K2AEH6, A0A2K2AP47, A0A2K2AT33, A0A2K2B224, A0A2K2B5V5, A0A2K2BSG6, A0A2K2BU46, A0A2K2BZH9, A0A2K2C870, A0A2K2CDL0, A0A3N7E902, A0A3N7EVQ4, A0A3N7F2H4, A0A3N7FGD9, A0A3N7FHU1, A0A3N7FJX5, A0A3N7FRR8, A0A3N7G7W1, A0A3N7GGL6, A0A3N7GSG1, A0A3N7HC91, A9P8C5_POPTR, A9PAQ9_POPTR, A9PBA3_POPTR, A9PFC1_POPTR, B9GGL5_POPTR, B9GL77_POPTR, B9GMC9_POPTR, B9GVI5_POPTR, B9GXG8_POPTR, B9H0B7_POPTR, B9HSP0_POPTR, B9HT86_POPTR, B9I075_POPTR, B9I510_POPTR, GATC, B9N1C1_POPTR, U5G263_POPTR, U5GTD5_POPTR, U5GX07_POPTR, U7DZ86_POPTR
Receptor serine/threonine kinase binding, and Pollen receptor-like kinase 1-6/SFR4-like: A0A2K1YVX9, B9H4S8_POPTR, B9HFF3_POPTR, B9N839_POPTR, U5GTU8_POPTR
Clathrin-coated vesicle cargo loading, and Regulation of floral organ abscission: A0A2K1XK60, A0A2K1YJF6, A0A2K2APD4, B9HYZ4_POPTR, B9I3J0_POPTR
IQ domain-containing protein IQM, and Leucine-rich repeat, cysteine-containing subtype: A0A2K1YTH2, A0A2K1ZQT6, A0A2K2A6I9, A0A2K2B1B9, A0A3N7FN51, B9HDD1_POPTR, B9IND7_POPTR
Mostly uncharacterized, incl. MYND finger, and CCT motif: A0A2K1Z4R0, A0A2K1ZII6, A0A2K2BZ10, A0A2K2CAV5, A0A3N7E7F4, A0A3N7EPP5, A0A3N7FRS2, A0A3N7G5M2, B9GW18_POPTR, B9H895_POPTR, B9HQ86_POPTR, B9INV7_POPTR
Uncharacterized: A0A2K1Z4R0, A0A2K2BZ10, A0A3N7E7F4, B9GW18_POPTR, B9HQ86_POPTR
Mixed, incl. CCT motif, and ANK repeat: A0A2K1ZII6, A0A2K2CAV5, A0A3N7EPP5, A0A3N7FRS2, B9H895_POPTR, B9INV7_POPTR
Nuclear Envelope Breakdown: A0A2K1WVQ8, A0A2K1XH10, A0A2K1YKI5, A0A2K1ZA18, A0A2K1ZA20, A0A2K1ZD17, A0A2K1ZGP8, A0A2K1ZH16, A0A2K2A7A5, A0A2K2AEH6, A0A2K2AP47, A0A2K2AT33, A0A2K2B224, A0A2K2B5V5, A0A2K2BSG6, A0A2K2BU46, A0A2K2BZH9, A0A2K2C870, A0A2K2CDL0, A0A3N7E902, A0A3N7EVQ4, A0A3N7F2H4, A0A3N7FGD9, A0A3N7FHU1, A0A3N7FJX5, A0A3N7FRR8, A0A3N7G7W1, A0A3N7GSG1, A9PBA3_POPTR, A9PFC1_POPTR, B9GGL5_POPTR, B9GL77_POPTR, B9GMC9_POPTR, B9GVI5_POPTR, B9GXG8_POPTR, B9H0B7_POPTR, B9HT86_POPTR, B9I075_POPTR, B9I510_POPTR, GATC, B9N1C1_POPTR, U5G263_POPTR, U5GTD5_POPTR, U5GX07_POPTR, U7DZ86_POPTR
Pollen receptor-like kinase 1-6/SFR4-like, and AIR12, DOMON domain: A0A2K1WTR3, A0A2K1ZYN3, A0A2K2AVY9, POPTR_T075800, A9PDC9_POPTR, B9N6D5_POPTR, POPTR_T075300
Mixed, incl. Virus X resistance protein-like, coiled-coil domain, and TIR domain: POPTR_T174800, POPTR_T060300, POPTR_T060600, POPTR_T014300, A0A2K1WUF3, A0A2K1X0H3, A0A2K1X7W7, A0A2K1X7Y1, A0A2K1X7Y2, A0A2K2BPR5, A0A3N7E9E3, A0A3N7F6G1, POPTR_T093200, A0A3N7FTK4, A0A3N7FV98, A0A3N7FZS8, POPTR_T026600, A0A3N7G8N9, A0A3N7GNV5, A0A3N7HEA2, B9HLR9_POPTR, U5FJ02_POPTR, POPTR_T014500
Mixed, incl. TIR domain, and Virus X resistance protein-like, coiled-coil domain: POPTR_T174800, POPTR_T060300, POPTR_T014300, A0A2K1WUF3, A0A2K1X0H3, A0A2K1X7W7, A0A2K1X7Y2, A0A2K2BPR5, POPTR_T093200, A0A3N7FTK4, A0A3N7FZS8, POPTR_T026600, A0A3N7G8N9, U5FJ02_POPTR
Virus X resistance protein-like, coiled-coil domain, and Auxin-activated signaling pathway: POPTR_T174800, POPTR_T060300, A0A3N7FTK4, POPTR_T026600, A0A3N7G8N9
Nuclear Envelope Breakdown: A0A2K1WVQ8, A0A2K1XH10, A0A2K1YKI5, A0A2K1ZA18, A0A2K1ZA20, A0A2K1ZD17, A0A2K1ZGP8, A0A2K1ZH16, A0A2K2A7A5, A0A2K2AEH6, A0A2K2AP47, A0A2K2AT33, A0A2K2BSG6, A0A2K2BU46, A0A2K2C870, A0A2K2CDL0, A0A3N7EVQ4, A0A3N7F2H4, A0A3N7FGD9, A0A3N7FHU1, A0A3N7FJX5, A0A3N7FRR8, A0A3N7G7W1, A0A3N7GSG1, A9PBA3_POPTR, A9PFC1_POPTR, B9GGL5_POPTR, B9GL77_POPTR, B9GMC9_POPTR, B9GVI5_POPTR, B9GXG8_POPTR, B9H0B7_POPTR, B9HT86_POPTR, B9I075_POPTR, B9I510_POPTR, GATC, B9N1C1_POPTR, U5G263_POPTR, U5GTD5_POPTR, U5GX07_POPTR
TIR domain, and Virus X resistance protein-like, coiled-coil domain: POPTR_T014300, A0A2K1X0H3, A0A2K1X7Y2, A0A3N7FZS8, U5FJ02_POPTR
Auxin-activated signaling pathway: POPTR_T060600, A0A3N7FV98, A0A3N7GNV5, A0A3N7HEA2, B9HLR9_POPTR
SUMOylation of chromatin organization proteins: A0A2K1WVQ8, A0A2K1XH10, A0A2K1ZA18, A0A2K1ZD17, A0A2K1ZGP8, A0A2K1ZH16, A0A2K2A7A5, A0A2K2AP47, A0A2K2AT33, A0A2K2BSG6, A0A2K2BU46, A0A2K2C870, A0A3N7EVQ4, A0A3N7F2H4, A0A3N7FGD9, A0A3N7FHU1, A0A3N7FJX5, A0A3N7FRR8, A0A3N7G7W1, A0A3N7GSG1, A9PBA3_POPTR, A9PFC1_POPTR, B9GGL5_POPTR, B9GL77_POPTR, B9GXG8_POPTR, B9HT86_POPTR, B9I075_POPTR, B9I510_POPTR, GATC, B9N1C1_POPTR, U5G263_POPTR, U5GTD5_POPTR, U5GX07_POPTR
Mostly uncharacterized, incl. Protein egg apparatus-1, and Formate catabolic process: A0A2K1WQE8, A0A2K1XPH6, A0A2K1YZ88, A0A2K2ASA3, A0A2K2AVR8, A0A2K2B8S5, A0A2K2BE87, A0A2K2BMI7, A0A2K2BMJ9, A0A2K2BP33, A0A2K2BP34, A0A2K2C1U6, A0A3N7ECY0, A0A3N7FKR9, B9GWD2_POPTR, B9HAF5_POPTR, B9HFT5_POPTR, B9HJ60_POPTR, B9HL19_POPTR, B9HLH9_POPTR, B9HQV3_POPTR, B9HVI6_POPTR, B9HWD3_POPTR, B9HXE6_POPTR, B9I7A6_POPTR, B9IK80_POPTR, B9IKY4_POPTR, B9IL98_POPTR, B9IPK1_POPTR, B9MYH9_POPTR, U5FL00_POPTR, U5G7Q5_POPTR, U5GCD8_POPTR, U5GI03_POPTR
Mixed, incl. Protein egg apparatus-1, and Formate catabolic process: A0A2K1WQE8, A0A2K1XPH6, A0A2K1YZ88, A0A2K2ASA3, A0A2K2AVR8, A0A2K2B8S5, A0A2K2BE87, A0A2K2BMI7, A0A2K2BMJ9, A0A2K2BP33, A0A2K2BP34, A0A3N7ECY0, B9GWD2_POPTR, B9HAF5_POPTR, B9HFT5_POPTR, B9HJ60_POPTR, B9HL19_POPTR, B9HLH9_POPTR, B9HQV3_POPTR, B9HVI6_POPTR, B9HWD3_POPTR, B9IK80_POPTR, B9IKY4_POPTR, B9IL98_POPTR, B9IPK1_POPTR, B9MYH9_POPTR, U5G7Q5_POPTR, U5GI03_POPTR
Mixed, incl. Formate catabolic process, and Regulation of protein targeting: A0A2K1WQE8, A0A2K1XPH6, A0A2K1YZ88, A0A2K2ASA3, A0A2K2AVR8, A0A2K2B8S5, A0A2K2BE87, A0A2K2BMI7, A0A2K2BMJ9, B9GWD2_POPTR, B9HAF5_POPTR, B9HJ60_POPTR, B9HL19_POPTR, B9HLH9_POPTR, B9HQV3_POPTR, B9HWD3_POPTR, B9IKY4_POPTR, B9IPK1_POPTR, B9MYH9_POPTR
Mixed, incl. Regulation of protein targeting, and ABC1 atypical kinase-like domain: A0A2K1XPH6, A0A2K1YZ88, A0A2K2B8S5, A0A2K2BE87, B9HAF5_POPTR, B9HJ60_POPTR, B9HL19_POPTR, B9HWD3_POPTR, B9IKY4_POPTR, B9IPK1_POPTR, B9MYH9_POPTR
Mixed, incl. Regulation of protein targeting, and ABC1 atypical kinase-like domain: A0A2K1XPH6, A0A2K1YZ88, A0A2K2B8S5, A0A2K2BE87, B9HAF5_POPTR, B9IPK1_POPTR
SUMOylation of SUMOylation proteins: A0A2K1WVQ8, A0A2K1XH10, A0A2K1ZD17, A0A2K1ZGP8, A0A2K1ZH16, A0A2K2A7A5, A0A2K2AP47, A0A2K2BSG6, A0A2K2BU46, A0A2K2C870, A0A3N7EVQ4, A0A3N7F2H4, A0A3N7FHU1, A0A3N7FJX5, A0A3N7FRR8, A0A3N7G7W1, A9PBA3_POPTR, A9PFC1_POPTR, B9GGL5_POPTR, B9GL77_POPTR, B9GXG8_POPTR, B9HT86_POPTR, B9I510_POPTR, GATC, B9N1C1_POPTR, U5G263_POPTR, U5GTD5_POPTR, U5GX07_POPTR
Mixed, incl. Formate catabolic process, and mRNA stabilization: A0A2K1WQE8, A0A2K2AVR8, A0A2K2BMI7, A0A2K2BMJ9, B9GWD2_POPTR, B9HLH9_POPTR
SUMOylation of SUMOylation proteins: A0A2K1WVQ8, A0A2K1XH10, A0A2K1ZD17, A0A2K1ZGP8, A0A2K1ZH16, A0A2K2A7A5, A0A2K2BU46, A0A2K2C870, A0A3N7EVQ4, A0A3N7F2H4, A0A3N7FHU1, A0A3N7FJX5, A0A3N7FRR8, A0A3N7G7W1, A9PBA3_POPTR, A9PFC1_POPTR, B9GGL5_POPTR, B9GL77_POPTR, B9HT86_POPTR, B9I510_POPTR, B9N1C1_POPTR, U5GTD5_POPTR, U5GX07_POPTR
Protein egg apparatus-1, and Glycoside hydrolase, family 16, active site: A0A2K2BP33, A0A3N7ECY0, B9HFT5_POPTR, B9HVI6_POPTR, B9IK80_POPTR
Peptidyl-threonine dephosphorylation, and Protein kinase domain: A0A2K2C1U6, B9HXE6_POPTR, B9I7A6_POPTR, U5FL00_POPTR, U5GCD8_POPTR
SUMOylation of SUMOylation proteins: A0A2K1WVQ8, A0A2K1XH10, A0A2K1ZD17, A0A2K1ZH16, A0A2K2BU46, A0A3N7F2H4, A0A3N7FRR8, A0A3N7G7W1, A9PBA3_POPTR, B9HT86_POPTR, B9N1C1_POPTR, U5GTD5_POPTR, U5GX07_POPTR
Mixed, incl. TMEM14 family, and Glycosaminoglycan degradation: A0A2K1YBP5, A0A2K1YJZ9, A0A2K1Z7J0, A0A2K1ZQY0, A0A2K2AM10, A0A2K2AWC1, A0A2K2AWZ3, A0A2K2BNR0, A0A2K2CCD6, A0A2K2CDN7, A0A3N7F2D3, A0A3N7F2I4, A0A3N7F879, A0A3N7FIT2, A0A3N7FTH1, A0A3N7FTH5, A0A3N7FVE9, A0A3N7FXA7, A9PD72_POPTR, A9PDF5_POPTR, B9GMX1_POPTR, B9GYT4_POPTR, B9GZ99_POPTR, B9HCN6_POPTR, B9HFS9_POPTR, B9HNS2_POPTR, B9HQJ3_POPTR, B9I154_POPTR, B9I7I2_POPTR, B9I9M1_POPTR, B9MU46_POPTR, B9N4I8_POPTR, U5FER7_POPTR, U5GB25_POPTR
Mixed, incl. Heparan-alpha-glucosaminide N-acetyltransferase, catalytic domain, and alpha-N-acetylglucosaminidase activity: A0A2K1YBP5, A0A2K1Z7J0, A0A2K1ZQY0, A0A2K2AM10, A0A2K2AWC1, A0A3N7F2I4, A0A3N7FIT2, A0A3N7FTH1, A0A3N7FTH5, B9GMX1_POPTR, B9GYT4_POPTR, B9HFS9_POPTR, B9HNS2_POPTR, B9I154_POPTR, B9I7I2_POPTR, B9I9M1_POPTR, B9N4I8_POPTR, U5GB25_POPTR
Glycosaminoglycan degradation: A0A2K1Z7J0, A0A3N7F2I4, A0A3N7FTH1, A0A3N7FTH5, B9GMX1_POPTR, B9GYT4_POPTR, B9HNS2_POPTR, B9I7I2_POPTR, B9I9M1_POPTR, B9N4I8_POPTR
Glycosaminoglycan degradation: A0A2K1Z7J0, A0A3N7F2I4, B9GMX1_POPTR, B9HNS2_POPTR, B9N4I8_POPTR
Growth factor activity, and Protein of unknown function DUF212: A0A2K1ZQY0, A0A2K2AM10, B9HFS9_POPTR, B9I154_POPTR, U5GB25_POPTR
SUMOylation of SUMOylation proteins: A0A2K1WVQ8, A0A2K1XH10, A0A2K2BU46, A0A3N7F2H4, A0A3N7FRR8, A9PBA3_POPTR, B9N1C1_POPTR, U5GTD5_POPTR
TMEM14 family, and Peptidyl-tRNA hydrolase PTH2: A0A2K1YJZ9, A0A2K2AWZ3, A0A2K2BNR0, A0A2K2CCD6, A0A2K2CDN7, A0A3N7F2D3, A0A3N7FVE9, A0A3N7FXA7, A9PD72_POPTR, A9PDF5_POPTR, B9GZ99_POPTR, B9HCN6_POPTR, B9HQJ3_POPTR, B9MU46_POPTR, U5FER7_POPTR
Transmembrane proteins 14C, and Peptidyl-tRNA hydrolase PTH2: A0A2K2CDN7, A0A3N7F2D3, A0A3N7FVE9, A0A3N7FXA7, A9PD72_POPTR, A9PDF5_POPTR, B9GZ99_POPTR, B9HCN6_POPTR, B9MU46_POPTR, U5FER7_POPTR
Transmembrane proteins 14C: A0A2K2CDN7, A0A3N7F2D3, A0A3N7FVE9, B9HCN6_POPTR, B9MU46_POPTR
